Tyrosine metabolism - Scylla paramamosain (green mud crab)
KEGG pathway sprm00350
Organism: Scylla paramamosain (green mud crab) (Eukaryotes > Animals > other Arthropods > Crustaceans)
Projected from a reference pathway through KEGG orthologs, so not all of it need apply to this organism.
Only part of this genome's gene assignments is listed here.
Class: Metabolism > Amino acid metabolism

## Tyrosine degradation, tyrosine => homogentisate (module M00044, partly present)
(1) L-Tyrosine <=> 3-(4-Hydroxyphenyl)pyruvate. L-Tyrosine + 2-Oxoglutarate <=> 3-(4-Hydroxyphenyl)pyruvate + L-Glutamate (R00734, EC 2.6.1.1, 2.6.1.5). Catalysed by tyrosine aminotransferase: 135104022; aspartate aminotransferase, mitochondrial: Got2 (135090379); bifunctional aspartate aminotransferase and glutamate/aspartate-prephenate aminotransferase: 135112655.
(2) 3-(4-Hydroxyphenyl)pyruvate => Homogentisate. Reaction R02521.
(3) Homogentisate => 4-Maleylacetoacetate. Homogentisate + Oxygen <=> 4-Maleylacetoacetate (R02519, EC 1.13.11.5). Catalysed by homogentisate 1,2-dioxygenase: hgo (135091321).
(4) 4-Maleylacetoacetate <=> 4-Fumarylacetoacetate (R03181, EC 5.2.1.2). Catalysed by maleylacetoacetate isomerase: 135105801.
(5) 4-Fumarylacetoacetate => Acetoacetate + Fumarate. Acetoacetate + Fumarate <=> 4-Fumarylacetoacetate + H2O (R01364, EC 3.7.1.2). Catalysed by fumarylacetoacetase: Faa (135110220).

## Catecholamine biosynthesis, tyrosine => dopamine => noradrenaline => adrenaline (module M00042, partly present)
(1) L-Tyrosine => 3,4-Dihydroxy-L-phenylalanine. Tetrahydrobiopterin + L-Tyrosine + Oxygen <=> 3,4-Dihydroxy-L-phenylalanine + Dihydrobiopterin + H2O (R01815, EC 1.14.16.2). Catalysed by tyrosine 3-monooxygenase: ple (135113763).
(2) 3,4-Dihydroxy-L-phenylalanine => Dopamine. Reaction R02080.
(3) Dopamine => L-Noradrenaline. Dopamine + 2 Ascorbate + Oxygen <=> L-Noradrenaline + 2 Monodehydroascorbate + H2O (R02535, EC 1.14.17.1). Catalysed by dopamine beta-monooxygenase: Tbh (135092221).
(4) L-Noradrenaline => L-Adrenaline. S-Adenosyl-L-methionine + L-Noradrenaline <=> S-Adenosyl-L-homocysteine + L-Adrenaline (R02533, EC 2.1.1.28). Catalysed by phenylethanolamine N-methyltransferase: 135093603.

## Further reactions
- 3,4-Dihydroxyphenylacetaldehyde => 3,4-Dihydroxyphenylacetate. 3,4-Dihydroxyphenylacetaldehyde + NAD+ + H2O <=> 3,4-Dihydroxyphenylacetate + NADH + H+ (R03300, EC 1.2.1.5). Catalysed by aldehyde dehydrogenase (NAD(P)+): 135095653.
- 3,4-Dihydroxyphenylacetaldehyde => 3,4-Dihydroxyphenylacetate. 3,4-Dihydroxyphenylacetaldehyde + NADP+ + H2O <=> 3,4-Dihydroxyphenylacetate + NADPH + H+ (R03302, EC 1.2.1.5). Catalysed by aldehyde dehydrogenase (NAD(P)+): 135095653.
- 4-Hydroxyphenylacetaldehyde <=> 4-Hydroxyphenylacetate. 4-Hydroxyphenylacetaldehyde + NAD+ + H2O <=> 4-Hydroxyphenylacetate + NADH + H+ (R02695, EC 1.2.1.5). Catalysed by aldehyde dehydrogenase (NAD(P)+): 135095653.
- 3-Fumarylpyruvate => Pyruvate + Fumarate. 3-Fumarylpyruvate + H2O <=> Fumarate + Pyruvate (R01085, EC 3.7.1.5). Catalysed by acylpyruvate hydrolase: 135113153.
- 4-Hydroxyphenylacetaldehyde <=> 4-Hydroxyphenylacetate. 4-Hydroxyphenylacetaldehyde + NADP+ + H2O <=> 4-Hydroxyphenylacetate + NADPH + H+ (R02697, EC 1.2.1.5). Catalysed by aldehyde dehydrogenase (NAD(P)+): 135095653.
- 3-Methoxy-4-hydroxyphenylacetaldehyde => Homovanillate. 3-Methoxy-4-hydroxyphenylacetaldehyde + NAD+ + H2O <=> Homovanillate + NADH + H+ (R04888, EC 1.2.1.5). Catalysed by aldehyde dehydrogenase (NAD(P)+): 135095653.
- 3-Methoxy-4-hydroxyphenylacetaldehyde => Homovanillate. 3-Methoxy-4-hydroxyphenylacetaldehyde + NADP+ + H2O <=> Homovanillate + NADPH + H+ (R04889, EC 1.2.1.5). Catalysed by aldehyde dehydrogenase (NAD(P)+): 135095653.
- 3,4-Dihydroxymandelaldehyde <=> 3,4-Dihydroxymandelate. 3,4-Dihydroxymandelaldehyde + NAD+ + H2O <=> 3,4-Dihydroxymandelate + NADH + H+ (R04882, EC 1.2.1.5). Catalysed by aldehyde dehydrogenase (NAD(P)+): 135095653.
- 3,4-Dihydroxymandelaldehyde <=> 3,4-Dihydroxymandelate. 3,4-Dihydroxymandelaldehyde + NADP+ + H2O <=> 3,4-Dihydroxymandelate + NADPH + H+ (R04883, EC 1.2.1.5). Catalysed by aldehyde dehydrogenase (NAD(P)+): 135095653.
- 3-Methoxy-4-hydroxyphenylglycolaldehyde => 3-Methoxy-4-hydroxymandelate. 3-Methoxy-4-hydroxyphenylglycolaldehyde + NAD+ + H2O <=> 3-Methoxy-4-hydroxymandelate + NADH + H+ (R04891, EC 1.2.1.5). Catalysed by aldehyde dehydrogenase (NAD(P)+): 135095653.
- 3-Methoxy-4-hydroxyphenylglycolaldehyde => 3-Methoxy-4-hydroxymandelate. 3-Methoxy-4-hydroxyphenylglycolaldehyde + NADP+ + H2O <=> 3-Methoxy-4-hydroxymandelate + NADPH + H+ (R04892, EC 1.2.1.5). Catalysed by aldehyde dehydrogenase (NAD(P)+): 135095653.
- 3,4-Dihydroxyphenylethyleneglycol <=> 3,4-Dihydroxymandelaldehyde. 3,4-Dihydroxyphenylethyleneglycol + NAD+ <=> 3,4-Dihydroxymandelaldehyde + NADH + H+ (R04880, EC 1.1.1.1). Catalysed by S-(hydroxymethyl)glutathione dehydrogenase / alcohol dehydrogenase: Fdh (135114872).

## Other genes on the map
- 135114778: tyrosine decarboxylase [K22329; EC 4.1.1.25]
